Pantothenate/CoA biosynthesis in Tannockella kyphosi BP52G

Genome GCF_021054785.1 (Erysipelotrichia); 4 of 13 orthologous groups present.

- CoaA, Pantothenate kinase (COG1072; EC 2.7.1.33): LRR82_RS08660 (WP_249029028.1, 233 aa)
- CoaBC, Phosphopantothenoylcysteine synthetase (COG0452; EC 4.1.1.36;EC 6.3.2.5): LRR82_RS04475 (WP_249030330.1, 392 aa)
- CoaD, Phosphopantetheine adenylyltransferase (COG0669; EC 2.7.7.3): LRR82_RS06725 (WP_249028668.1, 160 aa)
- CoaE, Dephospho-CoA kinase (COG0237; EC 2.7.1.24): LRR82_RS03060 (WP_249030031.1, 194 aa)
Not found in this genome: PanB (COG0413), PanE (COG1893), PanD (COG0853), GadA (COG0076), PanC (COG0414), aPPS (COG1701), PanK (COG5146), PoK (COG1829), CAB4 (COG1019)
